Protein biosynthesis > ribosome biogenesis > rRNA biosynthesis > post-transcriptional rRNA modification > methylation > rRNA adenosine dimethylase (DIM1B)
Lotus japonicus, MapMan bin assignment (PLAZA 5.0)

Identifier: 17.1.1.2.1.2
Parent bin: Protein biosynthesis > ribosome biogenesis > rRNA biosynthesis > post-transcriptional rRNA modification > methylation

Genes assigned to this bin (1):
- Lj2g0013189
